MapMan bin: External stimuli response > salinity > gibberellin-abscisic acid signalling pathways crosstalk
Species: Glycine max
Database: MapMan bin assignment (MapMan store resource 533)
Identifier: 26.6.2
Parent bin: External stimuli response > salinity
Child terms with annotated genes: External stimuli response > salinity > gibberellin-abscisic acid signalling pathways crosstalk > transcription factor (DELLA) (8); External stimuli response > salinity > gibberellin-abscisic acid signalling pathways crosstalk > ubiquitin protein ligase (XERICO) (3)

External stimuli response > salinity > gibberellin-abscisic acid signalling pathways crosstalk > transcription factor (DELLA) (8):
GAI2, LOC100799695, GAI1, LOC100797336, LOC100803245, LOC100785293, LOC100814551, LOC100805968

External stimuli response > salinity > gibberellin-abscisic acid signalling pathways crosstalk > ubiquitin protein ligase (XERICO) (3):
LOC100305532, LOC100306440, LOC100786803
